Glycerophospholipid metabolism - Geotrypetes seraphini (Gaboon caecilian)
KEGG pathway gsh00564
Organism: Geotrypetes seraphini (Gaboon caecilian) (Eukaryotes > Animals > Amphibians > Gymnophiona)
Genes are placed on KEGG's reference pathway by orthology. The organism may not use every step.
Class: Metabolism > Lipid metabolism

Phosphatidylcholine (PC) biosynthesis, choline => PC (module M00090, complete in this genome):
Step 1: Choline => Choline phosphate. ATP + Choline <=> ADP + Choline phosphate (R01021, EC 2.7.1.32). Catalysed by choline/ethanolamine kinase: CHKB (117366901).
Step 2: Choline phosphate => CDP-choline. CTP + Choline phosphate <=> Diphosphate + CDP-choline (R01890, EC 2.7.7.15). Catalysed by choline-phosphate cytidylyltransferase: PCYT1B (117363041), PCYT1A (117367028).
Step 3: CDP-choline => Phosphatidylcholine. CDP-choline + 1,2-Diacyl-sn-glycerol <=> CMP + Phosphatidylcholine (R01321, EC 2.7.8.2). Catalysed by diacylglycerol cholinephosphotransferase: CHPT1 (117364277); choline/ethanolamine phosphotransferase: CEPT1 (117347619).

Phosphatidylcholine (PC) biosynthesis, PE => PC (module M00091, complete in this genome):
Step 1: Phosphatidylethanolamine => Phosphatidyl-N-methylethanolamine. S-Adenosyl-L-methionine + Phosphatidylethanolamine <=> S-Adenosyl-L-homocysteine + Phosphatidyl-N-methylethanolamine (R02056, EC 2.1.1.17). Catalysed by phosphatidylethanolamine/phosphatidyl-N-methylethanolamine N-methyltransferase: PEMT (117345789).
Step 2: Phosphatidyl-N-methylethanolamine => Phosphatidyl-N-dimethylethanolamine. S-Adenosyl-L-methionine + Phosphatidyl-N-methylethanolamine <=> S-Adenosyl-L-homocysteine + Phosphatidyl-N-dimethylethanolamine (R03424, EC 2.1.1.71). Catalysed by phosphatidylethanolamine/phosphatidyl-N-methylethanolamine N-methyltransferase: PEMT.
Step 3: Phosphatidyl-N-dimethylethanolamine => Phosphatidylcholine. S-Adenosyl-L-methionine + Phosphatidyl-N-dimethylethanolamine <=> S-Adenosyl-L-homocysteine + Phosphatidylcholine (R01320, EC 2.1.1.71). Catalysed by phosphatidylethanolamine/phosphatidyl-N-methylethanolamine N-methyltransferase: PEMT.

Phosphatidylethanolamine (PE) biosynthesis, ethanolamine => PE (module M00092, complete in this genome):
Step 1: Ethanolamine => Ethanolamine phosphate. ATP + Ethanolamine <=> ADP + Ethanolamine phosphate (R01468, EC 2.7.1.82). Catalysed by ethanolamine kinase: ETNK2 (117347672), ETNK1 (117363580); choline/ethanolamine kinase: CHKB.
Step 2: Ethanolamine phosphate => CDP-ethanolamine. CTP + Ethanolamine phosphate <=> Diphosphate + CDP-ethanolamine (R02038, EC 2.7.7.14). Catalysed by ethanolamine-phosphate cytidylyltransferase: PCYT2 (117368016).
Step 3: CDP-ethanolamine => Phosphatidylethanolamine. CDP-ethanolamine + 1,2-Diacyl-sn-glycerol <=> CMP + Phosphatidylethanolamine (R02057, EC 2.7.8.1). Catalysed by ethanolaminephosphotransferase: SELENOI (117356876), 117355540; choline/ethanolamine phosphotransferase: CEPT1.

Phosphatidylethanolamine (PE) biosynthesis, PA => PS => PE (module M00093, partly present):
Step 1: Phosphatidate => CDP-diacylglycerol. CTP + Phosphatidate <=> Diphosphate + CDP-diacylglycerol (R01799, EC 2.7.7.41). Catalysed by phosphatidate cytidylyltransferase: CDS1 (117345659), CDS2 (117362493).
Step 2: CDP-diacylglycerol => Phosphatidylserine. Reaction R01800. No gene is listed for this step.
Step 3: Phosphatidylserine => Phosphatidylethanolamine. Phosphatidylserine <=> Phosphatidylethanolamine + CO2 (R02055, EC 4.1.1.65). Catalysed by phosphatidylserine decarboxylase: PISD (117366056), 117361593.

Further reactions:
  Choline => Acetylcholine. Acetyl-CoA + Choline <=> CoA + Acetylcholine (R01023, EC 2.3.1.6). Catalysed by choline O-acetyltransferase: CHAT (117360022).
  Acetylcholine => Choline. Acetylcholine + H2O <=> Choline + Acetate (R01026, EC 3.1.1.7). Catalysed by acetylcholinesterase: ACHE (117350754).
  Choline phosphate => Choline. Choline phosphate + H2O <=> Choline + Orthophosphate (R06871, EC 3.1.3.75). Catalysed by phosphoethanolamine/phosphocholine phosphatase: PHOSPHO1 (117347075).
  Phosphatidylcholine => Phosphatidate. Phosphatidylcholine + H2O <=> Phosphatidate + Choline (R01310, EC 3.1.4.4). Catalysed by phospholipase D1/2: PLD2 (117350187), PLD1 (117366831); phospholipase D3/4: PLD4 (117364140), 117366146, PLD3 (117366209).
  Phosphatidate => 1,2-Diacyl-sn-glycerol. Phosphatidate + H2O <=> 1,2-Diacyl-sn-glycerol + Orthophosphate (R02239, EC 3.1.3.4). Catalysed by phospholipid phosphatase: PLPP3 (117346696), 117349984, PLPP2 (117366062), PLPP1 (117354204); phosphatidate phosphatase LPIN: LPIN3 (117345628), LPIN1 (117357377), LPIN2 (117355433); diacylglycerol diphosphate phosphatase / phosphatidate phosphatase: PLPP5 (117362740), PLPP4 (117359767).
  1,2-Diacyl-sn-glycerol => Phosphatidate. ATP + 1,2-Diacyl-sn-glycerol <=> ADP + Phosphatidate (R02240, EC 2.7.1.107). Catalysed by diacylglycerol kinase (ATP): DGKZ (117352170), DGKA (117356978), DGKI (117366415), DGKB (117354105), DGKK (117361310), DGKD (117367307), DGKH (117362140), DGKE (117368346).
  Phosphatidylcholine => 1-Acyl-sn-glycero-3-phosphocholine. Phosphatidylcholine + H2O <=> 1-Acyl-sn-glycero-3-phosphocholine + Fatty acid (R01315, EC 3.1.1.4). Catalysed by secretory phospholipase A2: 117348835, 117349219, 117349220, 117349233, 117349390, PLA2G10 (117368997), PLA2G3 (117364476), PLA2G12B (117358818), PLA2G12A (117365576), PLA2G1B (117359943); phospholipase B1, membrane-associated: PLB1 (117357292), 117364262; cytosolic phospholipase A2: PLA2G4C (117349904), PLA2G4D (117363476), 117363950, PLA2G4F (117364044), PLA2G4A (117367825); calcium-independent phospholipase A2: PLA2G6 (117353524); HRAS-like suppressor 3: 117364525, 117365189, 117366149.
  1-Acyl-sn-glycero-3-phosphocholine => Phosphatidylcholine. Acyl-CoA + 1-Acyl-sn-glycero-3-phosphocholine <=> CoA + Phosphatidylcholine (R01318, EC 2.3.1.23). Catalysed by lysophosphatidylcholine acyltransferase / lyso-PAF acetyltransferase: LPCAT1 (117353571), LPCAT2 (117359157); lysophospholipid acyltransferase: LPCAT4 (117350821); lysophospholipid acyltransferase 5: LPCAT3 (117350136).
  Phosphatidylcholine => 2-Acyl-sn-glycero-3-phosphocholine. Phosphatidylcholine + H2O <=> 2-Acyl-sn-glycero-3-phosphocholine + Fatty acid (R01316, EC 3.1.1.32). Catalysed by HRAS-like suppressor 3: 117364525, 117365189, 117366149.
  Phosphatidylcholine => 1-Acyl-sn-glycero-3-phosphocholine. Phosphatidylcholine + Sterol <=> 1-Acyl-sn-glycero-3-phosphocholine + Steryl ester (R02114, EC 2.3.1.43). Catalysed by lecithin-cholesterol acyltransferase: 117359104, LCAT (117359666).
  1-Acyl-sn-glycero-3-phosphocholine => sn-Glycero-3-phosphocholine. 1-Acyl-sn-glycero-3-phosphocholine + H2O <=> sn-Glycero-3-phosphocholine + Fatty acid (R02746, EC 3.1.1.5). Catalysed by lysophospholipase I: LYPLA1 (117355310); lysophospholipase III: PLA2G15 (117358894); phospholipase B1, membrane-associated: PLB1, 117364262; lysophospholipid hydrolase: PNPLA6 (117350245), PNPLA7 (117367434).
  sn-Glycero-3-phosphocholine => sn-Glycerol 3-phosphate + Choline. sn-Glycero-3-phosphocholine + H2O <=> Choline + sn-Glycerol 3-phosphate (R01030, EC 3.1.4.2). Catalysed by glycerophosphocholine phosphodiesterase GPCPD1: GPCPD1 (117356701).
  sn-Glycerol 3-phosphate <=> Glycerone phosphate. sn-Glycerol 3-phosphate + NAD+ <=> Glycerone phosphate + NADH + H+ (R00842, EC 1.1.1.8). Catalysed by glycerol-3-phosphate dehydrogenase (NAD+): GPD1L (117353780), GPD1 (117357905), 117361138.
  Glycerone phosphate => Acylglycerone phosphate. Acyl-CoA + Glycerone phosphate <=> CoA + Acylglycerone phosphate (R01013, EC 2.3.1.42). Catalysed by glyceronephosphate O-acyltransferase: GNPAT (117356733).
  1-Acyl-sn-glycerol 3-phosphate => Phosphatidate. Phosphatidate + CoA <=> 1-Acyl-sn-glycerol 3-phosphate + Acyl-CoA (R02241, EC 2.3.1.51). Catalysed by lysophosphatidate acyltransferase: AGPAT1 (117346569), AGPAT2 (117367708); lysocardiolipin and lysophospholipid acyltransferase: LCLAT1 (117357455); lysophospholipid acyltransferase 1/2: MBOAT2 (117356934), 117364569, MBOAT1 (117355663); lysophosphatidic acid acyltransferase / lysophosphatidylinositol acyltransferase: AGPAT4 (117358244), AGPAT3 (117359364); lysophosphatidiate acyltransferase: AGPAT5 (117357419).
  sn-Glycerol 3-phosphate <=> Glycerone phosphate. sn-Glycerol 3-phosphate + FAD <=> Glycerone phosphate + FADH2 (R00848, EC 1.1.5.3). Catalysed by glycerol-3-phosphate dehydrogenase: GPD2 (117360302).
  sn-Glycerol 3-phosphate => 1-Acyl-sn-glycerol 3-phosphate. sn-Glycerol 3-phosphate + Acyl-CoA <=> 1-Acyl-sn-glycerol 3-phosphate + CoA (R00851, EC 2.3.1.15). Catalysed by glycerol-3-phosphate O-acyltransferase 1/2: GPAM (117358637), GPAT2 (117361891); glycerol-3-phosphate O-acyltransferase 3/4: GPAT4 (117362863), GPAT3 (117369314).
  CDP-glycerol => sn-Glycerol 3-phosphate. CDP-glycerol + H2O <=> CMP + sn-Glycerol 3-phosphate (R00855, EC 3.6.1.16). Catalysed by manganese-dependent ADP-ribose/CDP-alcohol diphosphatase: 117367400, ADPRM (117367401).
  Phosphatidylcholine => Phosphatidylserine. Phosphatidylcholine + L-Serine <=> Phosphatidylserine + Choline (R07377). Catalysed by phosphatidylserine synthase 1: PTDSS1 (117355108).
  Phosphatidylserine => 2-Acyl-sn-glycero-3-phosphoserine. Phosphatidylserine + H2O <=> 2-Acyl-sn-glycero-3-phosphoserine + Fatty acid (R04034, EC 3.1.1.111, 3.1.1.32). Catalysed by phosphatidylserine sn-1 acylhydrolase: PLA1A (117358878); HRAS-like suppressor 3: 117364525, 117365189, 117366149.
  2-Acyl-sn-glycero-3-phosphocholine => sn-Glycero-3-phosphocholine. 2-Acyl-sn-glycero-3-phosphocholine + H2O <=> sn-Glycero-3-phosphocholine + Fatty acid (R02747, EC 3.1.1.5). Catalysed by lysophospholipase II: LYPLA2 (117365093); phospholipase B1, membrane-associated: PLB1, 117364262; lysophospholipid hydrolase: PNPLA6, PNPLA7.
  Phosphatidylethanolamine => Phosphatidate. Phosphatidylethanolamine + H2O <=> Ethanolamine + Phosphatidate (R02051, EC 3.1.4.4). Catalysed by phospholipase D1/2: PLD2, PLD1; phospholipase D3/4: PLD4, 117366146, PLD3.
  Ethanolamine phosphate => Acetaldehyde. Ethanolamine phosphate + H2O <=> Acetaldehyde + Ammonia + Orthophosphate (R00748, EC 4.2.3.2). Catalysed by ethanolamine-phosphate phospho-lyase: ETNPPL (117365649).
  Ethanolamine phosphate => N-Methylethanolamine phosphate. S-Adenosyl-L-methionine + Ethanolamine phosphate <=> S-Adenosyl-L-homocysteine + N-Methylethanolamine phosphate (R02037, EC 2.1.1.103). Catalysed by phosphoethanolamine N-methyltransferase: 117365847.
  N-Methylethanolamine phosphate => Phosphodimethylethanolamine. S-Adenosyl-L-methionine + N-Methylethanolamine phosphate <=> S-Adenosyl-L-homocysteine + Phosphodimethylethanolamine (R06868, EC 2.1.1.103). Catalysed by phosphoethanolamine N-methyltransferase: 117365847.
  Phosphodimethylethanolamine => Choline phosphate. S-Adenosyl-L-methionine + Phosphodimethylethanolamine <=> S-Adenosyl-L-homocysteine + Choline phosphate (R06869, EC 2.1.1.103). Catalysed by phosphoethanolamine N-methyltransferase: 117365847.
  Ethanolamine phosphate => Ethanolamine. Ethanolamine phosphate + H2O <=> Ethanolamine + Orthophosphate (R06870, EC 3.1.3.75). Catalysed by phosphoethanolamine/phosphocholine phosphatase: PHOSPHO1.
  Phosphatidylethanolamine => 1-Acyl-sn-glycero-3-phosphoethanolamine. Phosphatidylethanolamine + H2O <=> 1-Acyl-sn-glycero-3-phosphoethanolamine + Fatty acid (R02053, EC 3.1.1.4). Catalysed by secretory phospholipase A2: 117348835, 117349219, 117349220, 117349233, 117349390, PLA2G10, PLA2G3, PLA2G12B, PLA2G12A, PLA2G1B; phospholipase B1, membrane-associated: PLB1, 117364262; cytosolic phospholipase A2: PLA2G4C, PLA2G4D, 117363950, PLA2G4F, PLA2G4A; calcium-independent phospholipase A2: PLA2G6; HRAS-like suppressor 3: 117364525, 117365189, 117366149.
  1-Acyl-sn-glycero-3-phosphoethanolamine => sn-Glycero-3-phosphoethanolamine. 1-Acyl-sn-glycero-3-phosphoethanolamine + H2O <=> Fatty acid + sn-Glycero-3-phosphoethanolamine (R03416, EC 3.1.1.5). Catalysed by lysophospholipase I: LYPLA1; phospholipase B1, membrane-associated: PLB1, 117364262; lysophospholipid hydrolase: PNPLA6, PNPLA7.
  sn-Glycero-3-phosphoethanolamine => Ethanolamine + sn-Glycerol 3-phosphate. sn-Glycero-3-phosphoethanolamine + H2O <=> Ethanolamine + sn-Glycerol 3-phosphate (R01470, EC 3.1.4.2). Catalysed by glycerophosphocholine phosphodiesterase GPCPD1: GPCPD1.
  1-Acyl-sn-glycero-3-phosphoethanolamine => Phosphatidylethanolamine. Phosphatidylethanolamine + CoA <=> 1-Acyl-sn-glycero-3-phosphoethanolamine + Acyl-CoA (R04480, EC 2.3.1.23). Catalysed by lysophospholipid acyltransferase: LPCAT4; lysophospholipid acyltransferase 5: LPCAT3; lysophospholipid acyltransferase 1/2: MBOAT2, 117364569, MBOAT1.
  Phosphatidylethanolamine => 2-Acyl-sn-glycero-3-phosphoethanolamine. Phosphatidylethanolamine + H2O <=> 2-Acyl-sn-glycero-3-phosphoethanolamine + Fatty acid (R02054, EC 3.1.1.32). Catalysed by HRAS-like suppressor 3: 117364525, 117365189, 117366149.
  2-Acyl-sn-glycero-3-phosphoethanolamine => sn-Glycero-3-phosphoethanolamine. 2-Acyl-sn-glycero-3-phosphoethanolamine + H2O <=> Fatty acid + sn-Glycero-3-phosphoethanolamine (R03417, EC 3.1.1.5). Catalysed by lysophospholipase II: LYPLA2; phospholipase B1, membrane-associated: PLB1, 117364262; lysophospholipid hydrolase: PNPLA6, PNPLA7.
  Phosphatidylethanolamine => Phosphatidylserine. Phosphatidylethanolamine + L-Serine <=> Phosphatidylserine + Ethanolamine (R07376, EC 2.7.8.29). Catalysed by phosphatidylserine synthase 2: PTDSS2 (117352031).
  CDP-diacylglycerol => Phosphatidylglycerophosphate. CDP-diacylglycerol + sn-Glycerol 3-phosphate <=> CMP + Phosphatidylglycerophosphate (R01801, EC 2.7.8.5). Catalysed by CDP-diacylglycerol---glycerol-3-phosphate 3-phosphatidyltransferase: PGS1 (117367548).
  CDP-diacylglycerol + Phosphatidylglycerol => Cardiolipin. Phosphatidylglycerol + CDP-diacylglycerol <=> Cardiolipin + CMP (R02030, EC 2.7.8.41). Catalysed by cardiolipin synthase (CMP-forming): CRLS1 (117357069).
  Monolysocardiolipin => Cardiolipin. Acyl-CoA + Monolysocardiolipin <=> CoA + Cardiolipin (R09037, EC 2.3.1.-). Catalysed by monolysocardiolipin acyltransferase: TAFAZZIN (117349360); lysocardiolipin and lysophospholipid acyltransferase: LCLAT1.
  CDP-diacylglycerol => 1-Phosphatidyl-D-myo-inositol. CDP-diacylglycerol + myo-Inositol <=> CMP + 1-Phosphatidyl-D-myo-inositol (R01802, EC 2.7.8.11). Catalysed by CDP-diacylglycerol--inositol 3-phosphatidyltransferase: CDIPT (117360732).
  1-Acylglycerophosphoinositol => 1-Phosphatidyl-D-myo-inositol. Acyl-CoA + 1-Acylglycerophosphoinositol <=> CoA + 1-Phosphatidyl-D-myo-inositol (R09034, EC 2.3.1.-). Catalysed by lysocardiolipin and lysophospholipid acyltransferase: LCLAT1; lysophospholipid acyltransferase 7: MBOAT7 (117367428); lysophosphatidic acid acyltransferase / lysophosphatidylinositol acyltransferase: AGPAT4, AGPAT3.
  1-Acyl-sn-glycero-3-phosphoserine => Phosphatidylserine. Acyl-CoA + 1-Acyl-sn-glycero-3-phosphoserine <=> CoA + Phosphatidylserine (R09035, EC 2.3.1.-). Catalysed by lysophospholipid acyltransferase: LPCAT4; lysophospholipid acyltransferase 5: LPCAT3; lysophospholipid acyltransferase 1/2: MBOAT2, 117364569, MBOAT1.
  1-Acyl-sn-glycero-3-phosphoglycerol => Phosphatidylglycerol. Acyl-CoA + 1-Acyl-sn-glycero-3-phosphoglycerol <=> CoA + Phosphatidylglycerol (R09036, EC 2.3.1.-). Catalysed by lysophosphatidylcholine acyltransferase / lyso-PAF acetyltransferase: LPCAT1, LPCAT2; lysophospholipid acyltransferase: LPCAT4; lysocardiolipin and lysophospholipid acyltransferase: LCLAT1; lysophosphatidylglycerol acyltransferase 1: LPGAT1 (117357485).

Compounds on the reference map, across all species:
Acyl-CoA; L-Serine; Acetaldehyde; sn-Glycerol 3-phosphate; Glycerone phosphate; Choline; Phosphatidylcholine; Ethanolamine; CDP-diacylglycerol; CDP-choline; Phosphatidylglycerol; Ethanolamine phosphate; Phosphatidylethanolamine; Phosphatidate; CDP-glycerol; CDP-ethanolamine; Choline phosphate; sn-Glycerol 1-phosphate; 1,2-Diacyl-sn-glycerol; sn-Glycero-3-phosphocholine; 1-Acyl-sn-glycerol 3-phosphate; 1-Phosphatidyl-D-myo-inositol; N-Methylethanolamine phosphate; sn-Glycero-3-phosphoethanolamine; Phosphatidyl-N-methylethanolamine; Acetylcholine; Phosphatidylserine; Acylglycerone phosphate; 1-Acylglycerophosphoinositol; L-Serine-phosphoethanolamine; Phosphatidylglycerophosphate; 2-Acyl-sn-glycerol 3-phosphate; 1-Acyl-sn-glycero-3-phosphocholine; 2-Acyl-sn-glycero-3-phosphocholine; Phosphatidyl-N-dimethylethanolamine; 1-Acyl-sn-glycero-3-phosphoethanolamine; 3-(O-Geranylgeranyl)-sn-glycerol 1-phosphate; 2,3-Bis-(O-geranylgeranyl)-sn-glycerol 1-phosphate; 2-Acyl-sn-glycero-3-phosphoethanolamine; 2-Acyl-sn-glycero-3-phosphoserine; Aminoacyl-phosphatidylglycerol; Cardiolipin; Triethanolamine; Diethanolamine; Phosphodimethylethanolamine; CDP-2,3-bis-(O-geranylgeranyl)-sn-glycerol; 1-Acyl-sn-glycero-3-phosphoserine; 1-Acyl-sn-glycero-3-phosphoglycerol; Monolysocardiolipin; Diacylglycerylhomoserine; Diacylglyceryl-N,N,N-trimethylhomoserine; 2,3-Bis-(O-geranylgeranyl)-sn-glycero-1-phospho-L-serine; 2,3-Bis-(O-phytanyl)-sn-glycerol 1-phosphate; Heptaprenylglyceryl phosphate; Heptaprenylglycerol; Diacetylheptaprenylglycerol

Modules complete in this genome:
  Phosphatidylcholine (PC) biosynthesis, choline => PC (M00090)
  Phosphatidylcholine (PC) biosynthesis, PE => PC (M00091)
  Phosphatidylethanolamine (PE) biosynthesis, ethanolamine => PE (M00092)

Related pathways:
  Glycolysis / Gluconeogenesis; Glycine, serine and threonine metabolism; Glycerolipid metabolism; Inositol phosphate metabolism; Glycosylphosphatidylinositol (GPI)-anchor biosynthesis; Ether lipid metabolism; Pyruvate metabolism
